Pathway: Purine metabolism - Candidatus Melainabacteria bacterium MEL.A1
KEGG pathway mbf00230
Organism: Candidatus Melainabacteria bacterium MEL.A1 (Prokaryotes > Bacteria > Melainabacteria > unclassified Melainabacteria)
Derived from the reference map by orthology, which does not show that the pathway is active here.
Class: Metabolism > Nucleotide metabolism

Adenine ribonucleotide biosynthesis, IMP => ADP,ATP (module M00049, complete in this genome):
1. IMP => N6-(1,2-Dicarboxyethyl)-AMP. GTP + IMP + L-Aspartate <=> GDP + Orthophosphate + N6-(1,2-Dicarboxyethyl)-AMP (R01135, EC 6.3.4.4). Catalysed by adenylosuccinate synthase: BHV42_02290.
2. N6-(1,2-Dicarboxyethyl)-AMP => AMP. N6-(1,2-Dicarboxyethyl)-AMP <=> Fumarate + AMP (R01083, EC 4.3.2.2). Catalysed by adenylosuccinate lyase: BHV42_06610.
3. AMP <=> ADP. ATP + AMP <=> 2 ADP (R00127, EC 2.7.4.3). Catalysed by adenylate kinase: BHV42_07940.
4. ADP <=> ATP. ATP + NDP <=> ADP + Nucleoside triphosphate (R00331, EC 2.7.4.6). Catalysed by nucleoside-diphosphate kinase: BHV42_03405.

Adenine ribonucleotide degradation, AMP => Urate (module M00958, partly present):
1. AMP => IMP. Reaction R00181. No gene is listed for this step.
2. IMP => Inosine. IMP + H2O <=> Inosine + Orthophosphate (R01126, EC 3.1.3.5). Catalysed by 5'/3'-nucleotidase: BHV42_08165; 5'-nucleotidase / UDP-sugar diphosphatase: BHV42_00145, BHV42_02700.
3. From the substrate of step 1: AMP => Adenosine. AMP + H2O <=> Adenosine + Orthophosphate (R00183, EC 3.1.3.5). Catalysed by 5'/3'-nucleotidase: BHV42_08165; 5'-nucleotidase / UDP-sugar diphosphatase: BHV42_00145, BHV42_02700.
4. Adenosine => Inosine. Adenosine + H2O <=> Inosine + Ammonia (R01560, EC 3.5.4.4). Catalysed by purine-nucleoside/S-methyl-5'-thioadenosine phosphorylase / adenosine deaminase: BHV42_04850.
5. Inosine <=> Hypoxanthine. Inosine + Orthophosphate <=> Hypoxanthine + alpha-D-Ribose 1-phosphate (R01863, EC 2.4.2.1). Catalysed by purine-nucleoside phosphorylase: BHV42_04230; purine-nucleoside/S-methyl-5'-thioadenosine phosphorylase / adenosine deaminase: BHV42_04850.
6. Hypoxanthine => Xanthine. Reaction R01768 or R01769. No gene is listed for this step.
7. Xanthine => Urate. Reaction R02103 or R02107. No gene is listed for this step.

Guanine ribonucleotide biosynthesis, IMP => GDP,GTP (module M00050, partly present):
1. IMP => Xanthosine 5'-phosphate. Reaction R01130. No gene is listed for this step.
2. Xanthosine 5'-phosphate => GMP. Reaction R01230 or R01231. No gene is listed for this step.
3. GMP <=> GDP. ATP + GMP <=> ADP + GDP (R00332, EC 2.7.4.8). Catalysed by guanylate kinase: BHV42_04350.
4. GDP <=> GTP. ATP + GDP <=> ADP + GTP (R00330, EC 2.7.4.6). Catalysed by nucleoside-diphosphate kinase: BHV42_03405.

Guanine ribonucleotide degradation, GMP => Urate (module M00959, partly present):
1. GMP => Guanosine. GMP + H2O <=> Guanosine + Orthophosphate (R01227, EC 3.1.3.5). Catalysed by 5'/3'-nucleotidase: BHV42_08165; 5'-nucleotidase / UDP-sugar diphosphatase: BHV42_00145, BHV42_02700.
2. Guanosine <=> Guanine. Guanosine + Orthophosphate <=> Guanine + alpha-D-Ribose 1-phosphate (R02147, EC 2.4.2.1). Catalysed by purine-nucleoside phosphorylase: BHV42_04230; purine-nucleoside/S-methyl-5'-thioadenosine phosphorylase / adenosine deaminase: BHV42_04850.
3. Guanine => Xanthine. Reaction R01676. No gene is listed for this step.
4. Xanthine => Urate. Reaction R02103 or R02107. No gene is listed for this step.

Further reactions:
* 5-Phosphoribosylamine => 5'-Phosphoribosylglycinamide. ATP + 5-Phosphoribosylamine + Glycine <=> ADP + Orthophosphate + 5'-Phosphoribosylglycinamide (R04144, EC 6.3.4.13). Catalysed by phosphoribosylamine---glycine ligase: BHV42_01895.
* 5'-Phosphoribosylglycinamide => 5'-Phosphoribosyl-N-formylglycinamide. 10-Formyltetrahydrofolate + 5'-Phosphoribosylglycinamide <=> Tetrahydrofolate + 5'-Phosphoribosyl-N-formylglycinamide (R04325, EC 2.1.2.2). Catalysed by phosphoribosylglycinamide formyltransferase 1: BHV42_00935.
* 1-(5'-Phosphoribosyl)-5-amino-4-(N-succinocarboxamide)-imidazole <=> 1-(5'-Phosphoribosyl)-5-amino-4-imidazolecarboxamide. 1-(5'-Phosphoribosyl)-5-amino-4-(N-succinocarboxamide)-imidazole <=> Fumarate + 1-(5'-Phosphoribosyl)-5-amino-4-imidazolecarboxamide (R04559, EC 4.3.2.2). Catalysed by adenylosuccinate lyase: BHV42_06610.
* 1-(5'-Phosphoribosyl)-5-amino-4-imidazolecarboxamide => 1-(5'-Phosphoribosyl)-5-formamido-4-imidazolecarboxamide. 10-Formyltetrahydrofolate + 1-(5'-Phosphoribosyl)-5-amino-4-imidazolecarboxamide <=> Tetrahydrofolate + 1-(5'-Phosphoribosyl)-5-formamido-4-imidazolecarboxamide (R04560, EC 2.1.2.3). Catalysed by phosphoribosylaminoimidazolecarboxamide formyltransferase / IMP cyclohydrolase: BHV42_03670.
* 1-(5'-Phosphoribosyl)-5-formamido-4-imidazolecarboxamide <=> IMP. IMP + H2O <=> 1-(5'-Phosphoribosyl)-5-formamido-4-imidazolecarboxamide (R01127, EC 3.5.4.10). Catalysed by phosphoribosylaminoimidazolecarboxamide formyltransferase / IMP cyclohydrolase: BHV42_03670.
* D-Ribose 5-phosphate => 5-Phospho-alpha-D-ribose 1-diphosphate. ATP + D-Ribose 5-phosphate <=> AMP + 5-Phospho-alpha-D-ribose 1-diphosphate (R01049, EC 2.7.6.1). Catalysed by ribose-phosphate pyrophosphokinase: BHV42_06160.
* 1-(5'-Phosphoribosyl)-5-amino-4-imidazolecarboxamide <=> 5-Amino-4-imidazolecarboxyamide. 1-(5'-Phosphoribosyl)-5-amino-4-imidazolecarboxamide + Diphosphate <=> 5-Amino-4-imidazolecarboxyamide + 5-Phospho-alpha-D-ribose 1-diphosphate (R04378, EC 2.4.2.7). Catalysed by adenine phosphoribosyltransferase: BHV42_03370.
* Adenine => Hypoxanthine. Adenine + H2O <=> Hypoxanthine + Ammonia (R01244, EC 3.5.4.2). Catalysed by adenine deaminase: BHV42_05615.
* Hypoxanthine => IMP. IMP + Diphosphate <=> Hypoxanthine + 5-Phospho-alpha-D-ribose 1-diphosphate (R01132, EC 2.4.2.8). Catalysed by hypoxanthine phosphoribosyltransferase: BHV42_01805.
* Adenine <=> Deoxyadenosine. Deoxyadenosine + Orthophosphate <=> Adenine + 2-Deoxy-D-ribose 1-phosphate (R02557, EC 2.4.2.1). Catalysed by purine-nucleoside phosphorylase: BHV42_04230.
* dAMP <=> dADP. ATP + dAMP <=> ADP + dADP (R01547, EC 2.7.4.3). Catalysed by adenylate kinase: BHV42_07940.
* dADP <=> dATP. ATP + dADP <=> ADP + dATP (R01137, EC 2.7.4.6). Catalysed by nucleoside-diphosphate kinase: BHV42_03405.
* dAMP <=> Deoxyadenosine. dAMP + H2O <=> Deoxyadenosine + Orthophosphate (R02088, EC 3.1.3.5). Catalysed by 5'/3'-nucleotidase: BHV42_08165; 5'-nucleotidase / UDP-sugar diphosphatase: BHV42_00145, BHV42_02700.
* Deoxyinosine <=> Hypoxanthine. Deoxyinosine + Orthophosphate <=> Hypoxanthine + 2-Deoxy-D-ribose 1-phosphate (R02748, EC 2.4.2.1). Catalysed by purine-nucleoside phosphorylase: BHV42_04230.
* AMP <=> Adenine. AMP + Diphosphate <=> Adenine + 5-Phospho-alpha-D-ribose 1-diphosphate (R00190, EC 2.4.2.7). Catalysed by adenine phosphoribosyltransferase: BHV42_03370.
* Adenosine <=> Adenine. Adenosine + Orthophosphate <=> Adenine + alpha-D-Ribose 1-phosphate (R01561, EC 2.4.2.1). Catalysed by purine-nucleoside phosphorylase: BHV42_04230; purine-nucleoside/S-methyl-5'-thioadenosine phosphorylase / adenosine deaminase: BHV42_04850.
* Xanthine => Xanthosine 5'-phosphate. Xanthosine 5'-phosphate + Diphosphate <=> Xanthine + 5-Phospho-alpha-D-ribose 1-diphosphate (R02142, EC 2.4.2.8). Catalysed by hypoxanthine phosphoribosyltransferase: BHV42_01805.
* Xanthosine 5'-phosphate => Xanthosine. Xanthosine 5'-phosphate + H2O <=> Xanthosine + Orthophosphate (R02719, EC 3.1.3.5). Catalysed by 5'/3'-nucleotidase: BHV42_08165; 5'-nucleotidase / UDP-sugar diphosphatase: BHV42_00145, BHV42_02700.
* Xanthosine <=> Xanthine. Xanthosine + Orthophosphate <=> Xanthine + alpha-D-Ribose 1-phosphate (R02297, EC 2.4.2.1). Catalysed by purine-nucleoside phosphorylase: BHV42_04230.
* ATP => 3',5'-Cyclic AMP. ATP <=> 3',5'-Cyclic AMP + Diphosphate (R00089, EC 4.6.1.1). Catalysed by adenylate cyclase: BHV42_01650.
* ATP => dATP. ATP + Formate <=> dATP + CO2 + H2O (R11634, EC 1.1.98.6). Catalysed by ribonucleoside-triphosphate reductase (formate): BHV42_05045.
* Guanine => GMP. GMP + Diphosphate <=> Guanine + 5-Phospho-alpha-D-ribose 1-diphosphate (R01229, EC 2.4.2.8). Catalysed by hypoxanthine phosphoribosyltransferase: BHV42_01805.
* dGDP <=> dGTP. ATP + dGDP <=> ADP + dGTP (R01857, EC 2.7.4.6). Catalysed by nucleoside-diphosphate kinase: BHV42_03405.
* dGTP => dGMP. dGTP + H2O <=> dGMP + Diphosphate (R01855, EC 3.6.1.-). Catalysed by XTP/dITP diphosphohydrolase: BHV42_04390.
* dGMP <=> Deoxyguanosine. dGMP + H2O <=> Deoxyguanosine + Orthophosphate (R01968, EC 3.1.3.5). Catalysed by 5'/3'-nucleotidase: BHV42_08165; 5'-nucleotidase / UDP-sugar diphosphatase: BHV42_00145, BHV42_02700.
* dGMP <=> dGDP. ATP + dGMP <=> ADP + dGDP (R02090, EC 2.7.4.8). Catalysed by guanylate kinase: BHV42_04350.
* N6-Succino-2-amino-2'-deoxyadenylate => dZMP. N6-Succino-2-amino-2'-deoxyadenylate <=> dZMP + Fumarate (R12851, EC 4.3.2.2). Catalysed by adenylosuccinate lyase: BHV42_06610.
* dZMP => dZDP. dZMP + ATP <=> dZDP + ADP (R12852, EC 2.7.4.8). Catalysed by guanylate kinase: BHV42_04350.
* dZDP => dZTP. dZDP + ATP <=> dZTP + ADP (R12853, EC 2.7.4.6). Catalysed by nucleoside-diphosphate kinase: BHV42_03405.
* Deoxyguanosine <=> Guanine. Deoxyguanosine + Orthophosphate <=> Guanine + 2-Deoxy-D-ribose 1-phosphate (R01969, EC 2.4.2.1). Catalysed by purine-nucleoside phosphorylase: BHV42_04230.
* dGTP => Deoxyguanosine. dGTP + H2O <=> Deoxyguanosine + Triphosphate (R01856, EC 3.1.5.1). Catalysed by dGTPase: BHV42_08915.
* GTP => Guanosine 3'-diphosphate 5'-triphosphate. ATP + GTP <=> AMP + Guanosine 3'-diphosphate 5'-triphosphate (R00429, EC 2.7.6.5). Catalysed by GTP diphosphokinase / guanosine-3',5'-bis(diphosphate) 3'-diphosphatase: BHV42_02360.
* Guanosine 3'-diphosphate 5'-triphosphate <=> Guanosine 3',5'-bis(diphosphate). Guanosine 3'-diphosphate 5'-triphosphate + H2O <=> Guanosine 3',5'-bis(diphosphate) + Orthophosphate (R03409, EC 3.6.1.11, 3.6.1.40). Catalysed by exopolyphosphatase / guanosine-5'-triphosphate,3'-diphosphate pyrophosphatase: BHV42_05095.
* Guanosine 3',5'-bis(diphosphate) <=> GDP. Guanosine 3',5'-bis(diphosphate) + H2O <=> GDP + Diphosphate (R00336, EC 3.1.7.2). Catalysed by GTP diphosphokinase / guanosine-3',5'-bis(diphosphate) 3'-diphosphatase: BHV42_02360.
* GTP => 3',5'-Cyclic GMP. GTP <=> 3',5'-Cyclic GMP + Diphosphate (R00434, EC 4.6.1.1). Catalysed by adenylate cyclase: BHV42_01650.
* GTP => dGTP. GTP + Formate <=> dGTP + CO2 + H2O (R11633, EC 1.1.98.6). Catalysed by ribonucleoside-triphosphate reductase (formate): BHV42_05045.
* IDP <=> ITP. ATP + IDP <=> ADP + ITP (R00722, EC 2.7.4.6). Catalysed by nucleoside-diphosphate kinase: BHV42_03405.
* ITP => IMP. ITP + H2O <=> IMP + Diphosphate (R00720, EC 3.6.1.66). Catalysed by XTP/dITP diphosphohydrolase: BHV42_04390.
* ADP-ribose => D-Ribose 5-phosphate. ADP-ribose + H2O <=> AMP + D-Ribose 5-phosphate (R01054, EC 3.6.1.13, 3.6.1.-). Catalysed by ADP-ribose diphosphatase: BHV42_06045.
* alpha-D-Ribose 1-phosphate <=> D-Ribose 5-phosphate (R01057, EC 5.4.2.2, 5.4.2.7). Catalysed by phosphoglucomutase: BHV42_00170; phosphopentomutase: BHV42_02605; phosphomannomutase / phosphoglucomutase: BHV42_01210.
* XTP => Xanthosine 5'-phosphate. XTP + H2O <=> Xanthosine 5'-phosphate + Diphosphate (R02720, EC 3.6.1.66). Catalysed by XTP/dITP diphosphohydrolase: BHV42_04390.
* dIDP <=> dITP. ATP + dIDP <=> ADP + dITP (R03530, EC 2.7.4.6). Catalysed by nucleoside-diphosphate kinase: BHV42_03405.
* dITP => 2'-Deoxyinosine 5'-phosphate. dITP + H2O <=> 2'-Deoxyinosine 5'-phosphate + Diphosphate (R03531, EC 3.6.1.66). Catalysed by XTP/dITP diphosphohydrolase: BHV42_04390.
* 2',3'-Cyclic AMP => 3'-AMP. 2',3'-Cyclic AMP + H2O <=> 3'-AMP (R03537, EC 3.1.4.16). Catalysed by 2',3'-cyclic-nucleotide 2'-phosphodiesterase: BHV42_03345.
* 3'-AMP => Adenosine. 3'-AMP + H2O <=> Adenosine + Orthophosphate (R01562, EC 3.1.3.6). Catalysed by 5'/3'-nucleotidase: BHV42_08165.
* 2',3'-Cyclic GMP => Guanosine 3'-phosphate. 2',3'-Cyclic GMP + H2O <=> Guanosine 3'-phosphate (R05135, EC 3.1.4.16). Catalysed by 2',3'-cyclic-nucleotide 2'-phosphodiesterase: BHV42_03345.
* Guanosine 3'-phosphate => Guanosine. Guanosine 3'-phosphate + H2O <=> Guanosine + Orthophosphate (R02148, EC 3.1.3.6). Catalysed by 5'/3'-nucleotidase: BHV42_08165.

Modules complete in this genome:
* Adenine ribonucleotide biosynthesis, IMP => ADP,ATP (M00049)
* PRPP biosynthesis, ribose-5P => PRPP (M00005)
